Pathway: Flagellar assembly - Chlorobaculum parvum
KEGG pathway cpc02040
Organism: Chlorobaculum parvum (Prokaryotes > Bacteria > Chlorobiota > Chlorobaculum)
Derived from the reference map by orthology, which does not show that the pathway is active here.
Class: Cellular Processes > Cell motility

Genes:
  Cpar_0407: RNA polymerase, sigma 32 subunit, RpoH [K03086]
  Cpar_1133: RNA polymerase, sigma 54 subunit, RpoN [K03092]
